AGORA2 Bacteroides faecis ERR1022362, a genome-scale metabolic model of Bacteroides faecis ERR1022362: subsystems with one or two reactions

Aminobenzoate degradation
1. 4-Nitrophenyl phosphate phosphohydrolase, EC 3.1.3.1, 3.1.3.2, 3.1.3.41
   4-nitrophenyl phosphate(2-) + H2O => H+ + phosphate + 4-Hydroxynitrobenzene, p-Nitrophenol  (cytosol)
   Genes: ERR1022362.contigs.RAST.CDS.1852 or ERR1022362.contigs.RAST.CDS.2637
2. Acylamide aminohydrolase, EC 3.5.1.4
   Benzamide + H2O => benzoate + Ammonium  (cytosol)
   Genes: ERR1022362.contigs.RAST.CDS.5211

Butanoate metabolism
1. acetoin dehydrogenase complex, EC 2.3.1.190
   (R)-Acetoin + CoA + NAD+ <=> Acetaldehyde + Acetyl-CoA + H+ + NADH  (cytosol)
   Genes: ERR1022362.contigs.RAST.CDS.4224 and ERR1022362.contigs.RAST.CDS.4223 and ERR1022362.contigs.RAST.CDS.4221 and ERR1022362.contigs.RAST.CDS.4224
2. Butyrate kinase, reversible, EC 2.7.2.7
   ATP + Butyrate <=> ADP + Butanoyl phosphate  (cytosol)
   Genes: ERR1022362.contigs.RAST.CDS.1218

Phosphonate and phosphinate metabolism
1. 2 aminoethylphosphonate pyruvate transaminase, EC 2.6.1.37
   (2-Aminoethyl)phosphonate + Pyruvate => L-alanine + Phosphonoacetaldehyde  (cytosol)
   Genes: ERR1022362.contigs.RAST.CDS.1744

Glutathione metabolism
1. Alanyl Aminopeptidase (Cys-Gly), EC 3.4.11.1, 3.4.11.2, 3.4.11.23, 3.4.13.-, 3.4.13.18
   L-cysteinylglycine + H2O => L-cysteine + Glycine  (cytosol)
   Genes: (ERR1022362.contigs.RAST.CDS.4365 or ERR1022362.contigs.RAST.CDS.2893) or (ERR1022362.contigs.RAST.CDS.4644 or ERR1022362.contigs.RAST.CDS.1318)
2. glutathione disulfide reductase, EC 1.8.1.7
   2 Reduced glutathione + NADP+ <=> Oxidized glutathione + H+ + NADPH  (cytosol)

Beta-alanine metabolism
1. Aspartate 1-Decarboxylase, EC 4.1.1.11, 4.1.1.15
   L-aspartate + H+ => beta-alanine + CO2  (cytosol)
   Genes: ERR1022362.contigs.RAST.CDS.1963

Benzoate degradation
1. 4-carboxymuconolactone decarboxylase, EC 4.1.1.44
   2-Carboxy-2,5-dihydro-5-oxofuran-2-acetate + H+ => 5-Oxo-4,5-dihydrofuran-2-acetate + CO2  (cytosol)
   Genes: ERR1022362.contigs.RAST.CDS.3678

Nucleotide sugar metabolism
1. Glucose-1-Phosphate Thymidylyltransferase, EC 2.7.7.24
   dTTP + D-Glucose 1-phosphate + H+ => dTDP-glucose(2-) + Diphosphate  (cytosol)
   Genes: ERR1022362.contigs.RAST.CDS.879 or ERR1022362.contigs.RAST.CDS.902 or ERR1022362.contigs.RAST.CDS.670
2. DTDPglucose 4, 6-Dehydratase, EC 4.2.1.46
   dTDP-glucose(2-) => dTDP-4-dehydro-6-deoxy-alpha-D-glucose(2-) + H2O  (cytosol)
   Genes: ERR1022362.contigs.RAST.CDS.901 or ERR1022362.contigs.RAST.CDS.878

tRNA Charging
1. Glutamyl-tRNA synthetase, EC 6.1.1.17
   ATP + L-glutamate + tRNA (Glu) => AMP + L-Glutamyl-tRNA(Glu) + Diphosphate  (cytosol)
   Genes: ERR1022362.contigs.RAST.CDS.4409

Tetrahydrobiopterin metabolism
1. GTP Cyclohydrolase I, EC 3.5.4.16
   GTP + H2O => 7,8-dihydroneopterin 3-triphosphate(4-) + Formate + H+  (cytosol)
   Genes: ERR1022362.contigs.RAST.CDS.4532

Miscellaneous
1. Carboxylic Acid Dissociation, EC 4.2.1.1
   CO2 + H2O <=> H+ + Bicarbonate  (cytosol)
   Genes: ERR1022362.contigs.RAST.CDS.2373

Drug metabolism
1. H+/K+ Gastric/Non-Gastric P-ATPase And ABC ATPase, periplasmatic, EC 3.6.3.10, 3.6.3.12
   ATP [cytosol] + H2O [cytosol] + potassium [periplasm] => ADP [cytosol] + H+ [periplasm] + potassium [cytosol] + phosphate [cytosol]

Squalene and cholesterol synthesis
1. Isopentenyl-Diphosphate D-Isomerase, EC 5.3.3.2
   Isopentenyl diphosphate <=> Dimethylallyl diphosphate  (cytosol)
   Genes: ERR1022362.contigs.RAST.CDS.4597 or ERR1022362.contigs.RAST.CDS.539

Glyoxylate and dicarboxylate metabolism
1. lacaldehyde reductase (S-propane-1,2-diol forming), EC 1.1.1.77
   H+ + (S)-lactaldehyde + NADH <=> (S)-propane-1,2-diol + NAD+  (cytosol)
   Genes: ERR1022362.contigs.RAST.CDS.2554
2. Phosphoglycolate Phosphatase, EC 3.1.3.18
   2-phosphonatoglycolate(3-) + H2O => glycolate + phosphate  (cytosol)
   Genes: ERR1022362.contigs.RAST.CDS.546 or ERR1022362.contigs.RAST.CDS.5044 or ERR1022362.contigs.RAST.CDS.1803

Aminophosphonate metabolism
1. phosphonoacetaldehyde hydrolase, EC 3.11.1.1
   H2O + Phosphonoacetaldehyde => Acetaldehyde + phosphate  (cytosol)
   Genes: ERR1022362.contigs.RAST.CDS.1745

Oxidative phosphorylation
1. Inorganic Diphosphatase, EC 3.6.1.1
   H2O + Diphosphate => H+ + 2 phosphate  (cytosol)
2. Inorganic Triphosphatase, EC 3.6.1.25
   H2O + triphosphate(5-) => H+ + phosphate + Diphosphate  (cytosol)

Others
1. NADPH protein-disulfide oxidoreductase
   NADP+ + Protein dithiol <=> H+ + NADPH + Protein disulfide  (cytosol)
   Genes: ERR1022362.contigs.RAST.CDS.4113
2. Peptide-methionine thioredoxin-disulfide S-oxidoreductase
   H2O + Peptide-L-methionine + Oxidized thioredoxin <=> Peptide-L-methionine (R)-S-oxide + Reduced thioredoxin  (cytosol)
   Genes: ERR1022362.contigs.RAST.CDS.1170

Lipoate metabolism
1. RE1944, EC 2.3.1.65
   ATP + Lipoate <=> lipoyl-AMP(1-) + Diphosphate  (cytosol)
   Genes: ERR1022362.contigs.RAST.CDS.4222

Sulfur metabolism
1. Sulfate adenyltransferase, EC 2.7.7.4
   ATP + GTP + H2O + sulfate => 5-adenylyl sulfate(2-) + GDP + phosphate + Diphosphate  (cytosol)
   Genes: ERR1022362.contigs.RAST.CDS.197 and ERR1022362.contigs.RAST.CDS.198
2. Thioredoxin reductase (EC 1.8.1.9)
   H+ + NADPH + Oxidized thioredoxin <=> NADP+ + Reduced thioredoxin  (cytosol)
   Genes: ERR1022362.contigs.RAST.CDS.1824